A KEGG organism pathway
Organism: Hyphomicrobium nitrativorans (Prokaryotes > Bacteria > Alphaproteobacteria > Hyphomicrobium)
Projected from a reference pathway through KEGG orthologs, so not all of it need apply to this organism.

Reaction sequence 1
1. Pantothenate => D-4'-Phosphopantothenate. ATP + Pantothenate <=> ADP + D-4'-Phosphopantothenate (R03018, EC 2.7.1.33). Catalysed by type I pantothenate kinase: W911_01945.
2. D-4'-Phosphopantothenate => (R)-4'-Phosphopantothenoyl-L-cysteine. CTP + D-4'-Phosphopantothenate + L-Cysteine <=> CMP + Diphosphate + (R)-4'-Phosphopantothenoyl-L-cysteine (R04231, EC 6.3.2.5). Catalysed by phosphopantothenoylcysteine decarboxylase / phosphopantothenate---cysteine ligase: W911_03190.
3. (R)-4'-Phosphopantothenoyl-L-cysteine => Pantetheine 4'-phosphate. (R)-4'-Phosphopantothenoyl-L-cysteine <=> Pantetheine 4'-phosphate + CO2 (R03269, EC 4.1.1.36). Catalysed by phosphopantothenoylcysteine decarboxylase / phosphopantothenate---cysteine ligase: W911_03190.
4. Pantetheine 4'-phosphate <=> Dephospho-CoA. ATP + Pantetheine 4'-phosphate <=> Diphosphate + Dephospho-CoA (R03035, EC 2.7.7.3). Catalysed by pantetheine-phosphate adenylyltransferase: W911_10000.
5. Dephospho-CoA => CoA. ATP + Dephospho-CoA <=> ADP + CoA (R00130, EC 2.7.1.24). Catalysed by dephospho-CoA kinase: W911_01855.

Reaction sequence 2 (genes listed for only part of it)
1. L-Valine <=> 3-Methyl-2-oxobutanoic acid. L-Valine + 2-Oxoglutarate <=> 3-Methyl-2-oxobutanoic acid + L-Glutamate (R01214, EC 2.6.1.42). Catalysed by branched-chain amino acid aminotransferase: W911_17095.
2. 3-Methyl-2-oxobutanoic acid => 2-Dehydropantoate. 5,10-Methylenetetrahydrofolate + 3-Methyl-2-oxobutanoic acid + H2O <=> Tetrahydrofolate + 2-Dehydropantoate (R01226, EC 2.1.2.11). Catalysed by 3-methyl-2-oxobutanoate hydroxymethyltransferase: W911_02770.
3. 2-Dehydropantoate <=> (R)-Pantoate. (R)-Pantoate + NADP+ <=> 2-Dehydropantoate + NADPH + H+ (R02472, EC 1.1.1.169). Catalysed by 2-dehydropantoate 2-reductase: W911_08185.
4. New starting compound: L-Aspartate => beta-Alanine. Reaction R00489. No gene is listed for this step.
5. (R)-Pantoate + beta-Alanine => Pantothenate. ATP + (R)-Pantoate + beta-Alanine <=> AMP + Diphosphate + Pantothenate (R02473, EC 6.3.2.1). Catalysed by pantoate--beta-alanine ligase: W911_15105.

Further reactions
* 3-Aminopropanal => beta-Alanine. 3-Aminopropanal + NAD+ + H2O <=> beta-Alanine + NADH + H+ (R00904, EC 1.2.1.3). Catalysed by aldehyde dehydrogenase (NAD+): W911_11700.
* Pantetheine 4'-phosphate <=> Dephospho-CoA. Dephospho-CoA + H2O <=> Pantetheine 4'-phosphate + AMP (R03036, EC 3.6.1.9). Catalysed by nucleoside triphosphate diphosphatase: W911_11040.
* CoA + Apo-[acyl-carrier protein] => Acyl-carrier protein + Adenosine 3',5'-bisphosphate. CoA + Apo-[acyl-carrier protein] <=> Adenosine 3',5'-bisphosphate + Acyl-carrier protein (R01625, EC 2.7.8.7, 2.7.8.-). Catalysed by holo-[acyl-carrier protein] synthase: W911_15505; 4'-phosphopantetheinyl transferase: W911_16905.
* Pyruvate => (S)-2-Acetolactate. (S)-2-Acetolactate + CO2 <=> 2 Pyruvate (R00226, EC 2.2.1.6). Catalysed by acetolactate synthase I/II/III large subunit: W911_13480, W911_13635; acetolactate synthase I/III small subunit: W911_13470.
* (S)-2-Acetolactate => (R)-2,3-Dihydroxy-3-methylbutanoate. (R)-2,3-Dihydroxy-3-methylbutanoate + NADP+ <=> (S)-2-Acetolactate + NADPH + H+ (R04439, EC 1.1.1.86). Catalysed by ketol-acid reductoisomerase: W911_13460.
* (R)-2,3-Dihydroxy-3-methylbutanoate => 3-Methyl-2-oxobutanoic acid. (R)-2,3-Dihydroxy-3-methylbutanoate <=> 3-Methyl-2-oxobutanoic acid + H2O (R04441, EC 4.2.1.9). Catalysed by dihydroxy-acid dehydratase: W911_09520.
* Pantetheine => Pantetheine 4'-phosphate. ATP + Pantetheine <=> ADP + Pantetheine 4'-phosphate (R02971, EC 2.7.1.33). Catalysed by type I pantothenate kinase: W911_01945.
* N-((R)-Pantothenoyl)-L-cysteine => (R)-4'-Phosphopantothenoyl-L-cysteine. ATP + N-((R)-Pantothenoyl)-L-cysteine <=> ADP + (R)-4'-Phosphopantothenoyl-L-cysteine (R04391, EC 2.7.1.33). Catalysed by type I pantothenate kinase: W911_01945.

The pathway described above: Pantothenate and CoA biosynthesis - Hyphomicrobium nitrativorans
KEGG pathway hni00770
Class: Metabolism > Metabolism of cofactors and vitamins

Modules complete in this genome
* Valine/isoleucine biosynthesis, pyruvate => valine / 2-oxobutanoate => isoleucine (M00019)
* Coenzyme A biosynthesis, pantothenate => CoA (M00120)
